Nicotinate and nicotinamide metabolism - Streptococcus pseudoporcinus
KEGG pathway spsu00760
Organism: Streptococcus pseudoporcinus (Prokaryotes > Bacteria > Bacilli > Streptococcus)
Genes are placed on KEGG's reference pathway by orthology. The organism may not use every step.
Class: Metabolism > Metabolism of cofactors and vitamins

Reactions:
- Nicotinate D-ribonucleotide <=> Deamino-NAD+. ATP + Nicotinate D-ribonucleotide <=> Diphosphate + Deamino-NAD+ (R03005, EC 2.7.7.18). Catalysed by nicotinate-nucleotide adenylyltransferase: nadD (NCTC13786_01663).
- Deamino-NAD+ => NAD+. ATP + Deamino-NAD+ + Ammonia <=> AMP + Diphosphate + NAD+ (R00189, EC 6.3.1.5). Catalysed by NAD+ synthase: nadE (NCTC13786_01624).
- Succinate semialdehyde => Succinate. Succinate semialdehyde + NAD+ + H2O <=> Succinate + NADH + H+ (R00713, EC 1.2.1.16). Catalysed by succinate-semialdehyde dehydrogenase / glutarate-semialdehyde dehydrogenase: gabD1 (NCTC13786_00364).
- Succinate semialdehyde => Succinate. Succinate semialdehyde + NADP+ + H2O <=> Succinate + NADPH + H+ (R00714, EC 1.2.1.16, 1.2.1.79). Catalysed by succinate-semialdehyde dehydrogenase / glutarate-semialdehyde dehydrogenase: gabD1.
- Nicotinate D-ribonucleotide <=> Nicotinate. Nicotinate D-ribonucleotide + Diphosphate + ADP + Orthophosphate <=> Nicotinate + 5-Phospho-alpha-D-ribose 1-diphosphate + ATP + H2O + H+ (R01724, EC 6.3.4.21). Catalysed by nicotinate phosphoribosyltransferase: NCTC13786_01623.
- Nicotinate D-ribonucleoside <=> Nicotinate. Nicotinate D-ribonucleoside + Orthophosphate <=> Nicotinate + alpha-D-Ribose 1-phosphate + H+ (R02295, EC 2.4.2.1). Catalysed by purine-nucleoside phosphorylase: punA (NCTC13786_00355); purine-nucleoside phosphorylase: deoD2 (NCTC13786_00354).
- Deamino-NAD+ => Nicotinate D-ribonucleotide. Deamino-NAD+ + H2O <=> AMP + Nicotinate D-ribonucleotide (R03004, EC 3.6.1.22). Catalysed by NAD+ diphosphatase: nudC (NCTC13786_01251).
- NAD+ => Nicotinamide D-ribonucleotide. NAD+ + H2O <=> AMP + Nicotinamide D-ribonucleotide (R00103, EC 3.6.1.22). Catalysed by NAD+ diphosphatase: nudC.
- Nicotinamide D-ribonucleotide <=> NAD+. ATP + Nicotinamide D-ribonucleotide <=> Diphosphate + NAD+ (R00137, EC 2.7.7.18). Catalysed by nicotinate-nucleotide adenylyltransferase: nadD.
- NAD+ => NADP+. ATP + NAD+ <=> ADP + NADP+ (R00104, EC 2.7.1.23). Catalysed by NAD+ kinase: ppnK (NCTC13786_00175).
- Nicotinamide-beta-riboside <=> Nicotinamide. Nicotinamide-beta-riboside + Orthophosphate <=> Nicotinamide + alpha-D-Ribose 1-phosphate (R02294, EC 2.4.2.1). Catalysed by purine-nucleoside phosphorylase: punA; purine-nucleoside phosphorylase: deoD2.
